Organism: Pseudoduganella namucuonensis. Proteins placed by automatic annotation (unreviewed entries).

Member: anhydro-N-acetylmuramic acid kinase (EC 2.7.1.170). Genes: anmK (SAMN05216552_100188, A0A1I7EU74)
  1,6-anhydro-N-acetyl-beta-muramate + ATP + H2O = N-acetyl-D-muramate 6-phosphate + ADP + H(+) [RHEA:24952]
Member: N-acetylmuramic acid 6-phosphate etherase (EC 4.2.1.126). Genes: murQ (SAMN05216552_10747, A0A1I7M760)
  N-acetyl-D-muramate 6-phosphate + H2O = N-acetyl-D-glucosamine 6-phosphate + (R)-lactate [RHEA:26410]

Pathway: 1,6-anhydro-N-acetylmuramate degradation (amino-sugar metabolism) in Pseudoduganella namucuonensis.
